MapMan bin: Phytohormone action > auxin > conjugation and degradation > indole-3-acetic acid carboxyl methyltransferase (MES17)
Species: Beta vulgaris subsp. vulgaris
Database: MapMan bin assignment (MapMan store resource 534)
Identifier: 11.2.3.2
Parent bin: Phytohormone action > auxin > conjugation and degradation

Genes assigned to this bin (1):
- bv2_038720_yyrh
